A KEGG organism pathway
Organism: Magallana gigas (Pacific oyster) (Eukaryotes > Animals > other Protostomes > Mollusks)
The steps and any description are KEGG's general ones. This genome's genes are matched to them by orthology.

Reaction sequence 1
(1) GDP-mannose => GDP-4-dehydro-6-deoxy-D-mannose. GDP-mannose <=> GDP-4-dehydro-6-deoxy-D-mannose + H2O (R00888, EC 4.2.1.47). Catalysed by GDPmannose 4,6-dehydratase: 105321095.
(2) GDP-4-dehydro-6-deoxy-D-mannose => GDP-L-fucose. GDP-L-fucose + NADP+ <=> GDP-4-dehydro-6-deoxy-D-mannose + NADPH + H+ (R05692, EC 1.1.1.271). Catalysed by GDP-L-fucose synthase: 105331139, 117691405.

Further reactions
  UDP-glucose => UDP-glucuronate. UDP-glucose + H2O + 2 NAD+ <=> UDP-glucuronate + 2 NADH + 2 H+ (R00286, EC 1.1.1.22). Catalysed by UDPglucose 6-dehydrogenase: 105320318.
  D-Mannose 1-phosphate <=> GDP-mannose. GTP + D-Mannose 1-phosphate <=> Diphosphate + GDP-mannose (R00885, EC 2.7.7.13). Catalysed by mannose-1-phosphate guanylyltransferase: 105331955, 105338426.
  Ferricytochrome b5 => Ferrocytochrome b5. NADH + 2 Ferricytochrome b5 <=> NAD+ + 2 Ferrocytochrome b5 + H+ (R00100, EC 1.6.2.2). Catalysed by cytochrome-b5 reductase: 105323232, 105340477, 105344830, 117692231.
  N-Acetylneuraminate => N-Acetyl-D-mannosamine. N-Acetylneuraminate <=> N-Acetyl-D-mannosamine + Pyruvate (R01811, EC 4.1.3.3). Catalysed by N-acetylneuraminate lyase: 105326247, 105326248, 105330010, 117681851, 117686485.
  D-Glucose 1-phosphate <=> UDP-glucose. UTP + D-Glucose 1-phosphate <=> Diphosphate + UDP-glucose (R00289, EC 2.7.7.9). Catalysed by UTP--glucose-1-phosphate uridylyltransferase: 105343883.
  N-Acetyl-alpha-D-glucosamine 1-phosphate => UDP-N-acetyl-alpha-D-glucosamine. UTP + N-Acetyl-alpha-D-glucosamine 1-phosphate <=> Diphosphate + UDP-N-acetyl-alpha-D-glucosamine (R00416, EC 2.7.7.23). Catalysed by UDP-N-acetylglucosamine/UDP-N-acetylgalactosamine diphosphorylase: 105331206.

This pathway is O-Antigen nucleotide sugar biosynthesis - Magallana gigas (Pacific oyster).
KEGG pathway crg00541
Class: Metabolism > Glycan biosynthesis and metabolism

Modules complete in this genome
  GDP-L-Fuc biosynthesis, GDP-Man => GDP-L-Fuc (M01016)
